Histidine biosynthesis in Fusobacterium nucleatum sub nucleatum ATCC 25586

Genome GCF_003019295.1 (Fusobacteriota); 3 of 11 orthologous groups present.

- PrsA, Phosphoribosylpyrophosphate synthetase (COG0462; EC 2.7.6.1): C7Y58_RS02900 (WP_005903312.1, 316 aa)
- HisB1/GmhB, Histidinol phosphatase, HAD superfamily (COG0241; EC 3.1.3.15): C7Y58_RS10295 (WP_029597342.1, 609 aa)
- HIS2, Histidinol phosphatase, PHP family (COG1387; EC 3.1.3.15): C7Y58_RS05220 (WP_005902733.1, 258 aa)
Not found in this genome: HisG (COG0040), HisI2 (COG0140), HisI1 (COG0139), HisA (COG0106), HisF (COG0107), HisH (COG0118), HisB2 (COG0131), HisD (COG0141)
